EMBL GEMs Legionella geestiana ATCC 49504: Lysine biosynthesis
Organism: Legionella geestiana ATCC 49504
3 reactions and 2 genes.
The model file names no subsystems; reactions are grouped by the subsystem or pathway that their identifiers have in BiGG, VMH, KEGG or MetaCyc, so a group may be only a fragment of its pathway.

reaction | equation | compartment | EC | gene rule | PMID
L-2,3,4,5-tetrahydrodipicolinate N2-acetyltransferase | Acetyl-CoA + H2O + 2,3,4,5-Tetrahydrodipicolinate => CoA + N-Acetyl-L-2-amino-6-oxopimelate | cytosol | 2.3.1.89 | WP_028386234.1 | -
E N-acetyl-L,L-diaminopimelate aminotransferase | L-Glutamate + N-Acetyl-L-2-amino-6-oxopimelate <=> 2-Oxoglutarate + N6-Acetyl-LL-2,6-diaminoheptanedioate | cytosol | 2.6.1.- | WP_028386213.1 | -
N-acetyl-L,L-diaminopimelate deacetylase | H2O + N6-Acetyl-LL-2,6-diaminoheptanedioate <=> LL-2,6-Diaminoheptanedioate + Acetate | cytosol | 3.5.1.47 | - | -

Genes: WP_028386213.1, WP_028386234.1